Disease: Chilblains
Species: Mus musculus
Database: Rat Genome Database disease ontology annotations
Description: Recurrent localized itching, swelling and painful erythema on the fingers, toes or ears, produced by exposure to cold.
Identifier: DOID:9004248
Synonyms: Chilblain; Idiopathic Perniosis; Pernio; Pernios; Pernioses; Perniosis
Parent terms: is a Frostbite
Child terms with annotated genes: Chilblain Lupus 2 (1); Chilblain Lupus 1 (3)
Evidence codes: ISO sequence orthology

Genes annotated directly (2):
- Samhd1 (SAM domain and HD domain, 1): ISO from ClinVar
- Rnaseh2b (ribonuclease H2, subunit B): ISO from ClinVar PMID:16845400

Further genes annotated to more specific terms (2):
- Sting1 (stimulator of interferon response cGAMP interactor 1)
- Trex1 (three prime repair exonuclease 1)
